A KEGG organism pathway
Organism: Candidatus Competibacteraceae bacterium Lyne_18-Q3-R50-59_BATAC.383_cln (Prokaryotes > Bacteria > other Gammaproteobacteria > unclassified Gammaproteobacteria)
Projected from a reference pathway through KEGG orthologs, so not all of it need apply to this organism.
Only part of this genome's gene assignments is listed here.

Reaction sequence 1 (genes listed for only part of it):
Step 1: L-Aspartate => 4-Phospho-L-aspartate. Reaction R00480.
Step 2: 4-Phospho-L-aspartate => L-Aspartate 4-semialdehyde. L-Aspartate 4-semialdehyde + Orthophosphate + NADP+ <=> 4-Phospho-L-aspartate + NADPH + H+ (R02291, EC 1.2.1.11). Catalysed by aspartate-semialdehyde dehydrogenase: asd (IPM89_13385).
Step 3: L-Aspartate 4-semialdehyde => (2S,4S)-4-Hydroxy-2,3,4,5-tetrahydrodipicolinate. Reaction R10147.
Step 4: (2S,4S)-4-Hydroxy-2,3,4,5-tetrahydrodipicolinate => 2,3,4,5-Tetrahydrodipicolinate. 2,3,4,5-Tetrahydrodipicolinate + NAD+ + H2O <=> (2S,4S)-4-Hydroxy-2,3,4,5-tetrahydrodipicolinate + NADH + H+ (R04198, EC 1.17.1.8). Catalysed by 4-hydroxy-tetrahydrodipicolinate reductase: dapB (IPM89_01820). Alternatively: 2,3,4,5-Tetrahydrodipicolinate + NADP+ + H2O <=> (2S,4S)-4-Hydroxy-2,3,4,5-tetrahydrodipicolinate + NADPH + H+ (R04199, EC 1.17.1.8). Catalysed by 4-hydroxy-tetrahydrodipicolinate reductase: dapB.
Step 5: 2,3,4,5-Tetrahydrodipicolinate => N-Succinyl-2-L-amino-6-oxoheptanedioate. Succinyl-CoA + 2,3,4,5-Tetrahydrodipicolinate + H2O <=> CoA + N-Succinyl-2-L-amino-6-oxoheptanedioate (R04365, EC 2.3.1.117). Catalysed by 2,3,4,5-tetrahydropyridine-2,6-dicarboxylate N-succinyltransferase: dapD (IPM89_08370).
Step 6: N-Succinyl-2-L-amino-6-oxoheptanedioate <=> N-Succinyl-LL-2,6-diaminoheptanedioate. Reaction R04475.
Step 7: N-Succinyl-LL-2,6-diaminoheptanedioate => LL-2,6-Diaminoheptanedioate. N-Succinyl-LL-2,6-diaminoheptanedioate + H2O <=> Succinate + LL-2,6-Diaminoheptanedioate (R02734, EC 3.5.1.18). Catalysed by succinyl-diaminopimelate desuccinylase: dapE (IPM89_08385).
Step 8: LL-2,6-Diaminoheptanedioate <=> meso-2,6-Diaminoheptanedioate (R02735, EC 5.1.1.7). Catalysed by diaminopimelate epimerase: dapF (IPM89_06110).
Step 9: meso-2,6-Diaminoheptanedioate => L-Lysine. meso-2,6-Diaminoheptanedioate <=> L-Lysine + CO2 (R00451, EC 4.1.1.20). Catalysed by diaminopimelate decarboxylase: lysA (IPM89_06125), IPM89_07920.

Further reactions:
* 2-Oxoadipate <=> L-2-Aminoadipate. L-2-Aminoadipate + 2-Oxoglutarate <=> 2-Oxoadipate + L-Glutamate (R01939, EC 2.6.1.39). Catalysed by 2-aminoadipate transaminase: IPM89_09330.
* meso-2,6-Diaminoheptanedioate => UDP-N-acetylmuramoyl-L-alanyl-gamma-D-glutamyl-meso-2,6-diaminopimelate. ATP + UDP-N-acetylmuramoyl-L-alanyl-D-glutamate + meso-2,6-Diaminoheptanedioate <=> ADP + Orthophosphate + UDP-N-acetylmuramoyl-L-alanyl-gamma-D-glutamyl-meso-2,6-diaminopimelate (R02788, EC 6.3.2.13). Catalysed by UDP-N-acetylmuramoyl-L-alanyl-D-glutamate--2,6-diaminopimelate ligase: IPM89_09915.

Name of this pathway: Lysine biosynthesis - Candidatus Competibacteraceae bacterium Lyne_18-Q3-R50-59_BATAC.383_cln
KEGG pathway cbly00300
Class: Metabolism > Amino acid metabolism
